Organism: Tripterygium wilfordii
Source: MapMan bin assignment (PLAZA 5.0)

Genes assigned to this bin (2):
- TWI53G0119
- TWI53G0288

MapMan bin: Cell cycle organisation > mitosis and meiosis > chromosome segregation > centromere assembly and maintenance > CENH3-recruitment factor (KNL2/Mis18)
Identifier: 13.3.2.2.4
Parent bin: Cell cycle organisation > mitosis and meiosis > chromosome segregation > centromere assembly and maintenance
